Pathway: Propanoate metabolism - Nodularia spumigena
KEGG pathway nsp00640
Organism: Nodularia spumigena (Prokaryotes > Bacteria > Cyanobacteriota > Nodularia)
Derived from the reference map by orthology, which does not show that the pathway is active here.
Class: Metabolism > Carbohydrate metabolism

## Reactions
* Enzyme N6-(dihydrolipoyl)lysine => Enzyme N6-(lipoyl)lysine. Enzyme N6-(dihydrolipoyl)lysine + NAD+ <=> Enzyme N6-(lipoyl)lysine + NADH + H+ (R07618, EC 1.8.1.4). Catalysed by dihydrolipoyl dehydrogenase: pdhD (BMF81_03943).
* Acetyl-CoA => Malonyl-CoA. ATP + Acetyl-CoA + HCO3- <=> ADP + Orthophosphate + Malonyl-CoA (R00742, EC 6.4.1.2). Catalysed by acetyl-CoA carboxylase, biotin carboxylase subunit: accC (BMF81_00160).
* Methylglyoxal => Hydroxyacetone. Methylglyoxal + NADPH + H+ <=> Hydroxyacetone + NADP+ (R02528, EC 1.1.1.-). Catalysed by NADP-dependent alcohol dehydrogenase: yqhD (BMF81_02658).
